A KEGG organism pathway
Organism: Ruegeria pomeroyi (Prokaryotes > Bacteria > Alphaproteobacteria > Ruegeria)
Projected from a reference pathway through KEGG orthologs, so not all of it need apply to this organism.

[Reaction sequence 1]
1) Acetyl-CoA + Oxaloacetate <=> Citrate. Citrate + CoA <=> Acetyl-CoA + H2O + Oxaloacetate (R00351, EC 2.3.3.1). Catalysed by citrate synthase: gltA (SPO2157).
2) Citrate <=> Isocitrate. Citrate <=> cis-Aconitate + H2O (R01325, EC 4.2.1.3). Catalysed by aconitate hydratase: acnA (SPO2312). Then: Isocitrate <=> cis-Aconitate + H2O (R01900, EC 4.2.1.3). Catalysed by aconitate hydratase: acnA. Alternatively: Citrate <=> Isocitrate (R01324, EC 4.2.1.3). Catalysed by aconitate hydratase: acnA.
3) Isocitrate => 2-Oxoglutarate. Isocitrate + NADP+ <=> Oxalosuccinate + NADPH + H+ (R01899, EC 1.1.1.42). Catalysed by isocitrate dehydrogenase: icd (SPOA0315). Then: Oxalosuccinate <=> 2-Oxoglutarate + CO2 (R00268, EC 1.1.1.42). Catalysed by isocitrate dehydrogenase: icd. Alternatively: Isocitrate + NADP+ <=> 2-Oxoglutarate + CO2 + NADPH + H+ (R00267, EC 1.1.1.42). Catalysed by isocitrate dehydrogenase: icd.
4) 2-Oxoglutarate + Enzyme N6-(lipoyl)lysine => [Dihydrolipoyllysine-residue succinyltransferase] S-succinyldihydrolipoyllysine. 2-Oxoglutarate + Thiamin diphosphate <=> 3-Carboxy-1-hydroxypropyl-ThPP + CO2 (R00621, EC 1.2.4.2). Catalysed by 2-oxoglutarate dehydrogenase E1 component: sucA (SPO0344). Then: 3-Carboxy-1-hydroxypropyl-ThPP + Enzyme N6-(lipoyl)lysine <=> [Dihydrolipoyllysine-residue succinyltransferase] S-succinyldihydrolipoyllysine + Thiamin diphosphate (R03316, EC 1.2.4.2). Catalysed by 2-oxoglutarate dehydrogenase E1 component: sucA. Alternatively: 2-Oxoglutarate + Enzyme N6-(lipoyl)lysine <=> [Dihydrolipoyllysine-residue succinyltransferase] S-succinyldihydrolipoyllysine + CO2 (R01700, EC 1.2.4.2). Catalysed by 2-oxoglutarate dehydrogenase E1 component: sucA.
5) [Dihydrolipoyllysine-residue succinyltransferase] S-succinyldihydrolipoyllysine <=> Succinyl-CoA + Enzyme N6-(dihydrolipoyl)lysine. Succinyl-CoA + Enzyme N6-(dihydrolipoyl)lysine <=> CoA + [Dihydrolipoyllysine-residue succinyltransferase] S-succinyldihydrolipoyllysine (R02570, EC 2.3.1.61). Catalysed by 2-oxoglutarate dehydrogenase E2 component (dihydrolipoamide succinyltransferase): sucB (SPO0343).
6) Enzyme N6-(dihydrolipoyl)lysine <=> Enzyme N6-(lipoyl)lysine. Enzyme N6-(dihydrolipoyl)lysine + NAD+ <=> Enzyme N6-(lipoyl)lysine + NADH + H+ (R07618, EC 1.8.1.4). Catalysed by dihydrolipoyl dehydrogenase: lpdA (SPO0340), SPO2222.
7) Succinyl-CoA <=> Succinate. ATP + Succinate + CoA <=> ADP + Orthophosphate + Succinyl-CoA (R00405, EC 6.2.1.5). Catalysed by succinyl-CoA synthetase alpha subunit: sucD (SPO0346); succinyl-CoA synthetase beta subunit: SPO0347.
8) Succinate <=> Fumarate. Quinone + Succinate <=> Hydroquinone + Fumarate (R02164, EC 1.3.5.1). Catalysed by succinate dehydrogenase flavoprotein subunit: sdhA (SPO0360); succinate dehydrogenase iron-sulfur subunit: sdhB (SPO0361); succinate dehydrogenase cytochrome b subunit: sdhC (SPO0358); succinate dehydrogenase membrane anchor subunit: sdhD (SPO0359).
9) Fumarate <=> (S)-Malate. (S)-Malate <=> Fumarate + H2O (R01082, EC 4.2.1.2). Catalysed by fumarate hydratase, class I: SPO1498; fumarate hydratase, class II: fumC (SPO1905).
10) (S)-Malate <=> Oxaloacetate. (S)-Malate + NAD+ <=> Oxaloacetate + NADH + H+ (R00342, EC 1.1.1.37). Catalysed by malate dehydrogenase: mdh (SPO0349).

[Reaction sequence 2]
1) Pyruvate + Thiamin diphosphate => 2-(alpha-Hydroxyethyl)thiamine diphosphate. Pyruvate + Thiamin diphosphate <=> 2-(alpha-Hydroxyethyl)thiamine diphosphate + CO2 (R00014, EC 1.2.4.1). Catalysed by pyruvate dehydrogenase E1 component subunit alpha: pdhA (SPO2240); pyruvate dehydrogenase E1 component subunit beta: pdhB (SPO2241); pyruvate dehydrogenase E1 component: SPOA0319.
2) 2-(alpha-Hydroxyethyl)thiamine diphosphate + Enzyme N6-(lipoyl)lysine <=> [Dihydrolipoyllysine-residue acetyltransferase] S-acetyldihydrolipoyllysine + Thiamin diphosphate (R03270, EC 1.2.4.1). Catalysed by pyruvate dehydrogenase E1 component subunit alpha: pdhA; pyruvate dehydrogenase E1 component subunit beta: pdhB; pyruvate dehydrogenase E1 component: SPOA0319.
3) [Dihydrolipoyllysine-residue acetyltransferase] S-acetyldihydrolipoyllysine <=> Acetyl-CoA + Enzyme N6-(dihydrolipoyl)lysine. Acetyl-CoA + Enzyme N6-(dihydrolipoyl)lysine <=> CoA + [Dihydrolipoyllysine-residue acetyltransferase] S-acetyldihydrolipoyllysine (R02569, EC 2.3.1.12). Catalysed by pyruvate dehydrogenase E2 component (dihydrolipoyllysine-residue acetyltransferase): pdhC (SPO2242), acoC (SPO3790).
- Alternative to steps 1-3: Pyruvate => Acetyl-CoA. Pyruvate + CoA + NAD+ <=> Acetyl-CoA + CO2 + NADH + H+ (R00209, EC 1.2.1.104). Catalysed by pyruvate dehydrogenase E1 component subunit alpha: pdhA; pyruvate dehydrogenase E1 component subunit beta: pdhB; pyruvate dehydrogenase E1 component: SPOA0319; dihydrolipoyl dehydrogenase: lpdA, SPO2222; pyruvate dehydrogenase E2 component (dihydrolipoyllysine-residue acetyltransferase): pdhC, acoC.
4) Enzyme N6-(dihydrolipoyl)lysine <=> Enzyme N6-(lipoyl)lysine. Reaction R07618 (lpdA, SPO2222), as in step 6 of reaction sequence 1.

[Further reactions]
- Oxaloacetate => Phosphoenolpyruvate. ATP + Oxaloacetate <=> ADP + Phosphoenolpyruvate + CO2 (R00341, EC 4.1.1.49). Catalysed by phosphoenolpyruvate carboxykinase (ATP): pckA (SPO0709).
- Pyruvate => Oxaloacetate. ATP + Pyruvate + HCO3- <=> ADP + Orthophosphate + Oxaloacetate (R00344, EC 6.4.1.1). Catalysed by pyruvate carboxylase: pyc (SPO1171).

[Compounds on the reference map, across all species]
Pyruvate; Acetyl-CoA; 2-Oxoglutarate; Oxaloacetate; Succinate; Thiamin diphosphate; Phosphoenolpyruvate; Succinyl-CoA; Fumarate; (S)-Malate; Citrate; Isocitrate; cis-Aconitate; 2-(alpha-Hydroxyethyl)thiamine diphosphate; Oxalosuccinate; 3-Carboxy-1-hydroxypropyl-ThPP; Enzyme N6-(lipoyl)lysine; Enzyme N6-(dihydrolipoyl)lysine; [Dihydrolipoyllysine-residue succinyltransferase] S-succinyldihydrolipoyllysine; [Dihydrolipoyllysine-residue acetyltransferase] S-acetyldihydrolipoyllysine

The pathway described above: Citrate cycle (TCA cycle) - Ruegeria pomeroyi
KEGG pathway sil00020
Class: Metabolism > Carbohydrate metabolism

The citrate cycle (TCA cycle, Krebs cycle) is an important aerobic pathway for the final steps of the oxidation of carbohydrates and fatty acids. The cycle starts with acetyl-CoA, the activated form of acetate, derived from glycolysis and pyruvate oxidation for carbohydrates and from beta oxidation of fatty acids. The two-carbon acetyl group in acetyl-CoA is transferred to the four-carbon compound of oxaloacetate to form the six-carbon compound of citrate. In a series of reactions two carbons in citrate are oxidized to CO2 and the reaction pathway supplies NADH for use in the oxidative phosphorylation and other metabolic processes. The pathway also supplies important precursor metabolites including 2-oxoglutarate. At the end of the cycle the remaining four-carbon part is transformed back to oxaloacetate. According to the genome sequence data, many organisms seem to lack genes for the full cycle, but contain genes for specific segments.

[Modules complete in this genome]
- Citrate cycle, first carbon oxidation, oxaloacetate => 2-oxoglutarate (M00010)
- Citrate cycle, second carbon oxidation, 2-oxoglutarate => oxaloacetate (M00011)
- Gluconeogenesis, oxaloacetate => fructose-6P (M00003)
- Citrate cycle (TCA cycle, Krebs cycle) (M00009)
- Pyruvate oxidation, pyruvate => acetyl-CoA (M00307)

[Related pathways]
- Glycolysis / Gluconeogenesis; Ascorbate and aldarate metabolism; Fatty acid biosynthesis; Fatty acid degradation; Oxidative phosphorylation; Arginine biosynthesis; Alanine, aspartate and glutamate metabolism; Valine, leucine and isoleucine degradation; Tyrosine metabolism; D-Amino acid metabolism; Glyoxylate and dicarboxylate metabolism
